Acetyl-CoA biosynthesis in Blastopirellula marina DSM 3645

Class: Metabolic intermediate biosynthesis. Proteins placed by automatic annotation (unreviewed entries).

Sub-pathway: acetyl-CoA from acetate
Step 1 of 2: acetate kinase (EC 2.7.2.1). Genes: ackA (DSM3645_27623, A3ZX46), ackA (DSM3645_04955, A4A2M4)
  acetate + ATP = acetyl phosphate + ADP [RHEA:11352]
